EMBL GEMs Bordetella bronchiseptica 253: Murein Recycling
Organism: Bordetella bronchiseptica 253
31 reactions and 19 genes.
The model file names no subsystems; reactions are grouped by the subsystem or pathway that their identifiers have in BiGG, VMH, KEGG or MetaCyc, so a group may be only a fragment of its pathway.

1. Murein D,D-endopeptidase (murein5px4p) (periplasm) (MDDEP3pp)
   H2O + Two disacharide linked murein units, pentapeptide crosslinked tetrapeptide (A2pm->D-ala) (middle of chain) -> Two linked disacharide pentapeptide and tetrapeptide murein units (uncrosslinked, middle of chain)  (periplasm)
   Genes: YP_006968089.1 or YP_006968157.1

2. Murein D,D-endopeptidase (murein4px4px4p) (periplasm) (MDDEP4pp)
   H2O + Three disacharide linked murein units (tetrapeptide crosslinked tetrapeptide (A2pm->D-ala) & tetrapeptide corsslinked tetrapeptide (A2pm->D-ala)) (middle of chain) -> Three disacharide linked murein units (tetrapeptide crosslinked tetrapeptide (A2pm->D-ala), one uncrosslinked tetrapaptide) (middle of chain)  (periplasm)
   Genes: YP_006968089.1 or YP_006968157.1

3. Murein lytic transglycosylase (murein4px4p4p) (periplasm) (MLTGY4pp)
   Three disacharide linked murein units (tetrapeptide crosslinked tetrapeptide (A2pm->D-ala), one uncrosslinked tetrapaptide) (middle of chain) -> N-Acetyl-D-glucosamine(anhydrous)N-Acetylmuramyl-tetrapeptide + Two disacharide linked murein units, tetrapeptide corsslinked tetrapeptide (A2pm->D-ala) (middle of chain)  (periplasm)
   Genes: YP_006967339.1 or YP_006968148.1 or YP_006969254.1 or YP_006969837.1 or YP_006970170.1

4. N-Acetyl-D-glucosamine(anhydrous)N-Acetylmuramyl-tetrapeptide amidase (periplasm) (AGM4PApp)
   N-Acetyl-D-glucosamine(anhydrous)N-Acetylmuramyl-tetrapeptide + H2O -> L-alanine-D-glutamate-meso-2,6-diaminoheptanedioate-D-alanine + N-Acetyl-D-glucosamine(anhydrous)N-Acetylmuramic acid  (periplasm)
   Genes: YP_006970381.1

5. Tetrapeptide L,D-carboxypeptidase (periplasm) (4PCPpp)
   L-alanine-D-glutamate-meso-2,6-diaminoheptanedioate-D-alanine + H2O -> L-alanine-D-glutamate-meso-2,6-diaminoheptanedioate + D-Alanine  (periplasm)

6. Tripeptide (LalaDgluMdap) transport via ABC system (periplasm) (3PEPTabcpp)
   ATP [cytosol] + H2O [cytosol] + L-alanine-D-glutamate-meso-2,6-diaminoheptanedioate [periplasm] -> L-alanine-D-glutamate-meso-2,6-diaminoheptanedioate [cytosol] + ADP [cytosol] + H+ [cytosol] + Phosphate [cytosol]

7. UDP-N-acetylmuramate:L-alanyl-gamma-D-glutamyl-meso-diaminopimelate ligase (UM3PL)
   L-alanine-D-glutamate-meso-2,6-diaminoheptanedioate + ATP + UDP-N-acetylmuramate -> ADP + H+ + Phosphate + UDP-N-acetylmuramoyl-L-alanyl-D-gamma-glutamyl-meso-2,6-diaminopimelate  (cytosol)
   Genes: YP_006970065.1

8. GlcNAc-anhMurNAc transport in via proton symport (periplasm) (AGMt2pp)
   N-Acetyl-D-glucosamine(anhydrous)N-Acetylmuramic acid [periplasm] + H+ [periplasm] -> N-Acetyl-D-glucosamine(anhydrous)N-Acetylmuramic acid [cytosol] + H+ [cytosol]
   Genes: YP_006969906.1

9. N-Acetyl-D-glucosamine(anhydrous)N-Acetylmuramyl beta -1,4-N-acetylglucosaminidase (AGMH)
   N-Acetyl-D-glucosamine(anhydrous)N-Acetylmuramic acid + H2O -> N-Acetyl-D-glucosamine + 1,6-anhydrous-N-Acetylmuramate  (cytosol)
   Genes: YP_006967225.1

10. N-acetylglucosamine kinase (ACGAMK), EC 2.7.1.59
   N-Acetyl-D-glucosamine + ATP -> N-Acetyl-D-glucosamine 6-phosphate + ADP + H+  (cytosol)

11. 1,6-anhydrous-N-Acetylmuramate kinase (ANHMK)
   1,6-anhydrous-N-Acetylmuramate + ATP + H2O -> N-acetylmuramate 6-phosphate + ADP + H+  (cytosol)
   Genes: YP_006970106.1

12. GlcNAc-anhMurNAc tetrapeptide transport in via proton symport (periplasm) (AGM4Pt2pp)
   N-Acetyl-D-glucosamine(anhydrous)N-Acetylmuramyl-tetrapeptide [periplasm] + H+ [periplasm] -> N-Acetyl-D-glucosamine(anhydrous)N-Acetylmuramyl-tetrapeptide [cytosol] + H+ [cytosol]
   Genes: YP_006969906.1

13. N-Acetyl-D-glucosamine(anhydrous)N-Acetylmuramyl-tetrapeptide amidase (AGM4PA)
   N-Acetyl-D-glucosamine(anhydrous)N-Acetylmuramyl-tetrapeptide + H2O -> L-alanine-D-glutamate-meso-2,6-diaminoheptanedioate-D-alanine + N-Acetyl-D-glucosamine(anhydrous)N-Acetylmuramic acid  (cytosol)
   Genes: YP_006968969.1

14. Tetrapeptide L,D-carboxypeptidase (4PCP)
   L-alanine-D-glutamate-meso-2,6-diaminoheptanedioate-D-alanine + H2O -> L-alanine-D-glutamate-meso-2,6-diaminoheptanedioate + D-Alanine  (cytosol)
   Genes: YP_006966919.1

15. UDP-N-acetylmuramate:L-alanyl-gamma-D-glutamyl-meso-diaminopimelate-D-alanine ligase (UM4PL)
   L-alanine-D-glutamate-meso-2,6-diaminoheptanedioate-D-alanine + ATP + UDP-N-acetylmuramate -> ADP + H+ + Phosphate + UDP-N-acetylmuramoyl-L-alanyl-D-gamma-glutamyl-meso-2,6-diaminopimelate-D-alanine  (cytosol)
   Genes: YP_006970065.1

16. UDP-N-acetylmuramoyl-L-alanyl-D-gamma-glutamyl-meso-2,6-diaminopimelate-D-alanine L,D-carboxypeptidase (UM4PCP)
   H2O + UDP-N-acetylmuramoyl-L-alanyl-D-gamma-glutamyl-meso-2,6-diaminopimelate-D-alanine -> D-Alanine + UDP-N-acetylmuramoyl-L-alanyl-D-gamma-glutamyl-meso-2,6-diaminopimelate  (cytosol)
   Genes: YP_006966919.1

17. N-Acetyl-D-glucosamine(anhydrous)N-Acetylmuramyl-tetrapeptide L,D-carboxypeptidase (AGM4PCP)
   N-Acetyl-D-glucosamine(anhydrous)N-Acetylmuramyl-tetrapeptide + H2O -> D-Alanine + N-Acetyl-D-glucosamine(anhydrous)N-Acetylmuramyl-tripeptide  (cytosol)
   Genes: YP_006966919.1

18. N-Acetyl-D-glucosamine(anhydrous)N-Acetylmuramyl-tripeptide amidase (AGM3PA)
   N-Acetyl-D-glucosamine(anhydrous)N-Acetylmuramyl-tripeptide + H2O -> L-alanine-D-glutamate-meso-2,6-diaminoheptanedioate + N-Acetyl-D-glucosamine(anhydrous)N-Acetylmuramic acid  (cytosol)
   Genes: YP_006968969.1

19. N-Acetyl-D-glucosamine(anhydrous)N-Acetylmuramyl-tripeptide beta -1,4-N-acetylglucosaminidase (AGM3PH)
   N-Acetyl-D-glucosamine(anhydrous)N-Acetylmuramyl-tripeptide + H2O -> N-Acetyl-D-glucosamine + 1,6-anhydrous-N-Acetylmuramyl-tripeptide  (cytosol)
   Genes: YP_006967225.1

20. Anhydrous-N-Acetylmuramyl-tripeptide amidase (AM3PA)
   1,6-anhydrous-N-Acetylmuramyl-tripeptide + H2O -> L-alanine-D-glutamate-meso-2,6-diaminoheptanedioate + 1,6-anhydrous-N-Acetylmuramate  (cytosol)
   Genes: YP_006968969.1

21. N-Acetyl-D-glucosamine(anhydrous)N-Acetylmuramyl-tetrapeptide beta -1,4-N-acetylglucosaminidase (AGM4PH)
   N-Acetyl-D-glucosamine(anhydrous)N-Acetylmuramyl-tetrapeptide + H2O -> N-Acetyl-D-glucosamine + 1,6-anhydrous-N-Acetylmuramyl-tetrapeptide  (cytosol)
   Genes: YP_006967225.1

22. Anhydrous-N-Acetylmuramyl-tetrapeptide amidase (AM4PA)
   1,6-anhydrous-N-Acetylmuramyl-tetrapeptide + H2O -> L-alanine-D-glutamate-meso-2,6-diaminoheptanedioate-D-alanine + 1,6-anhydrous-N-Acetylmuramate  (cytosol)
   Genes: YP_006968969.1

23. Anhydrous-N-Acetylmuramyl-tetrapeptide L,D-carboxypeptidase (AM4PCP)
   1,6-anhydrous-N-Acetylmuramyl-tetrapeptide + H2O -> D-Alanine + 1,6-anhydrous-N-Acetylmuramyl-tripeptide  (cytosol)
   Genes: YP_006966919.1

24. Murein D,D-endopeptidase (murein4px4p) (periplasm) (MDDEP1pp)
   H2O + Two disacharide linked murein units, tetrapeptide corsslinked tetrapeptide (A2pm->D-ala) (middle of chain) -> Two linked disacharide tetrapeptide murein units (uncrosslinked, middle of chain)  (periplasm)
   Genes: YP_006968089.1 or YP_006968157.1

25. Murein lytic transglycosylase (murein4p4p) (periplasm) (MLTGY1pp)
   Two linked disacharide tetrapeptide murein units (uncrosslinked, middle of chain) -> 2 N-Acetyl-D-glucosamine(anhydrous)N-Acetylmuramyl-tetrapeptide  (periplasm)
   Genes: YP_006967339.1 or YP_006968148.1 or YP_006969254.1 or YP_006969837.1 or YP_006970170.1

26. Murein L,D-endopeptidase (murein3px3p) (periplasm) (MLDEP1pp)
   H2O + Two disacharide linked murein units, tripeptide crosslinked tripeptide (A2pm->A2pm) (middle of chain) -> Two linked disacharide tripeptide murein units (uncrosslinked, middle of chain)  (periplasm)
   Genes: YP_006968124.1 or YP_006970107.1 or YP_006970260.1 or YP_006970447.1 or YP_006970516.1

27. Murein lytic transglycosylase (murein3p3p) (periplasm) (MLTGY3pp)
   Two linked disacharide tripeptide murein units (uncrosslinked, middle of chain) -> 2 N-Acetyl-D-glucosamine(anhydrous)N-Acetylmuramyl-tripeptide  (periplasm)
   Genes: YP_006967339.1 or YP_006968148.1 or YP_006969254.1 or YP_006969837.1 or YP_006970170.1

28. N-Acetyl-D-glucosamine(anhydrous)N-Acetylmuramyl-tripeptide amidase (periplasm) (AGM3PApp)
   N-Acetyl-D-glucosamine(anhydrous)N-Acetylmuramyl-tripeptide + H2O -> L-alanine-D-glutamate-meso-2,6-diaminoheptanedioate + N-Acetyl-D-glucosamine(anhydrous)N-Acetylmuramic acid  (periplasm)
   Genes: YP_006970381.1

29. GlcNAc-anhMurNAc tripeptide transport in via proton symport (periplasm) (AGM3Pt2pp)
   N-Acetyl-D-glucosamine(anhydrous)N-Acetylmuramyl-tripeptide [periplasm] + H+ [periplasm] -> N-Acetyl-D-glucosamine(anhydrous)N-Acetylmuramyl-tripeptide [cytosol] + H+ [cytosol]
   Genes: YP_006969906.1

30. Murein L,D-endopeptidase (murein5px3p) (periplasm) (MLDEP2pp)
   H2O + Two disacharide linked murein units, pentapeptide corsslinked tripeptide (A2pm->A2pm) (middle of chain) -> Two linked disacharide pentapeptide and tripeptide murein units (uncrosslinked, middle of chain)  (periplasm)
   Genes: YP_006968124.1 or YP_006970107.1 or YP_006970260.1 or YP_006970447.1 or YP_006970516.1

31. Murein lytic transglycosylase (murein4p3p) (periplasm) (MLTGY2pp)
   Two linked disacharide tetrapeptide and tripeptide murein units (uncrosslinked, middle of chain) -> N-Acetyl-D-glucosamine(anhydrous)N-Acetylmuramyl-tripeptide + N-Acetyl-D-glucosamine(anhydrous)N-Acetylmuramyl-tetrapeptide  (periplasm)
   Genes: YP_006967339.1 or YP_006968148.1 or YP_006969254.1 or YP_006969837.1 or YP_006970170.1

Genes: YP_006966919.1, YP_006968969.1, YP_006970381.1, YP_006967225.1, YP_006969906.1, YP_006970106.1, YP_006968089.1, YP_006968157.1, YP_006968124.1, YP_006970107.1, YP_006970260.1, YP_006970447.1, YP_006970516.1, YP_006967339.1, YP_006968148.1, YP_006969254.1, YP_006969837.1, YP_006970170.1, YP_006970065.1